EMBL GEMs Salegentibacter holothuriorum DSM 23405: Glyoxylate and dicarboxylate metabolism
Organism: Salegentibacter holothuriorum DSM 23405
3 reactions and 3 genes.
The model file names no subsystems; reactions are grouped by the subsystem or pathway that their identifiers have in BiGG, VMH, KEGG or MetaCyc, so a group may be only a fragment of its pathway.

1. Glycolate oxidase (GLYCTO1), EC 1.1.3.15
   Glycolate + O2 → Glyoxylate + Hydrogen peroxide  (cytosol)
   Genes: WP_079719834.1

2. Glyoxylate oxidase (GLXO1)
   Glyoxylate + H2O + NAD+ → 2 H+ + NADH + Oxalate  (cytosol)
   Genes: WP_079721658.1

3. Glycine oxidase (GLYO1), EC 1.4.3.19, 1.4.3.3
   Glycine + H2O + O2 → Glyoxylate + Hydrogen peroxide + Ammonium  (cytosol)
   Genes: WP_079719737.1